Solute transport > primary active transport > V-type ATPase complex > peripheral V1 subcomplex > subunit G
Oryza sativa Kitaake, MapMan bin assignment (PLAZA 5.0)

Identifier: 24.1.1.2.7
Parent bin: Solute transport > primary active transport > V-type ATPase complex > peripheral V1 subcomplex

Genes assigned to this bin (2):
- OsKitaake04g249900
- OsKitaake02g299900
